A KEGG organism pathway
Organism: Citrobacter werkmanii (Prokaryotes > Bacteria > Enterobacteria > Citrobacter)
Projected from a reference pathway through KEGG orthologs, so not all of it need apply to this organism.

[Reactions]
3-Oxo-OPC8-CoA => OPC6-CoA. OPC6-CoA + Acetyl-CoA <=> CoA + 3-Oxo-OPC8-CoA (R07891, EC 2.3.1.16). Catalysed by acetyl-CoA acyltransferase: fadA (CO701_21550), fadI (CO701_06210).
3-Oxo-OPC6-CoA => OPC4-CoA. OPC4-CoA + Acetyl-CoA <=> CoA + 3-Oxo-OPC6-CoA (R07895, EC 2.3.1.16). Catalysed by acetyl-CoA acyltransferase: fadA, fadI.
3-Oxo-OPC4-CoA => (+)-7-Isojasmonic acid CoA. (+)-7-Isojasmonic acid CoA + Acetyl-CoA <=> CoA + 3-Oxo-OPC4-CoA (R07899, EC 2.3.1.16). Catalysed by acetyl-CoA acyltransferase: fadA, fadI.
Phosphatidylcholine => (9Z,12Z,15Z)-Octadecatrienoic acid. Phosphatidylcholine + H2O <=> 1-Acyl-sn-glycero-3-phosphocholine + (9Z,12Z,15Z)-Octadecatrienoic acid (R07859, EC 3.1.1.4). Catalysed by phospholipase A1/A2: CO701_21660.
Phosphatidylcholine => (9Z,12Z,15Z)-Octadecatrienoic acid. Phosphatidylcholine + H2O <=> 2-Acyl-sn-glycero-3-phosphocholine + (9Z,12Z,15Z)-Octadecatrienoic acid (R07860, EC 3.1.1.32). Catalysed by phospholipase A1/A2: CO701_21660.

This pathway is alpha-Linolenic acid metabolism - Citrobacter werkmanii.
KEGG pathway cwe00592
Class: Metabolism > Lipid metabolism
